AGORA2 Lactobacillus salivarius HO66 ATCC 11741: Respiration
Organism: Lactobacillus salivarius HO66 ATCC 11741
7 reactions and 14 genes.
Reactions are grouped by the subsystem they have in other AGORA2 strains.

1. ATP synthase (four protons for one ATP) (ATPS4), EC 3.6.3.14
   ADP [cytoplasm] + 4 H+ [extracellular] + phosphate [cytoplasm] => ATP [cytoplasm] + H2O [cytoplasm] + 3 H+ [cytoplasm]
   Genes: 525364.3.peg.632 and 525364.3.peg.633 and 525364.3.peg.634 and 525364.3.peg.635 and 525364.3.peg.636 and 525364.3.peg.637 and 525364.3.peg.638 and 525364.3.peg.639
   MetaNetX MNXR81785

2. cytochrome oxidase bd (ubiquinol-8: 2 protons) (CYTBD), EC 1.10.3.14
   2 H+ [cytoplasm] + 0.5 O2 [cytoplasm] + Ubiquinol-8 [cytoplasm] => H2O [cytoplasm] + 2 H+ [extracellular] + Ubiquinone-8 [cytoplasm]
   Genes: 525364.3.982.peg or 525364.3.983.peg
   MetaNetX MNXR55178

3. hydrogenase (ubiquinone-8: 2 protons) (HYD1), EC 1.12.99.6
   Hydrogen [cytoplasm] + 2 H+ [cytoplasm] + Ubiquinone-8 [cytoplasm] => 2 H+ [extracellular] + Ubiquinol-8 [cytoplasm]
   Genes: 525364.3.peg.983
   MetaNetX MNXR69266

4. NADH dehydrogenase (ubiquinone-8 ) (NADH5), EC 1.6.5.3
   H+ + NADH + Ubiquinone-8 => NAD+ + Ubiquinol-8  (cytoplasm)
   Genes: 525364.3.peg.1268 or 525364.3.peg.308 or 525364.3.peg.977
   MetaNetX MNXR83430

5. NADH dehydrogenase (demethylmenaquinone-8 & 0 protons) (NADH9), EC 1.6.5.3
   2-Demethylmenaquinone 8 + H+ + NADH => 2-Demethylmenaquinol 8 + NAD+  (cytoplasm)
   Genes: 525364.3.peg.1268 or 525364.3.peg.308 or 525364.3.peg.977
   MetaNetX MNXR26765

6. cytochrome oxidase bd (menaquinol-8: 2 protons) (CYTBD2), EC 1.10.3.12
   2 H+ [cytoplasm] + Menaquinol 8 [cytoplasm] + 0.5 O2 [cytoplasm] => H2O [cytoplasm] + 2 H+ [extracellular] + Menaquinone 8 [cytoplasm]
   Genes: 525364.3.982.peg or 525364.3.983.peg
   MetaNetX MNXR68616

7. NADH dehydrogenase (menaquinone-8 & 0 protons) (NADH10), EC 1.6.5.3
   H+ + Menaquinone 8 + NADH => Menaquinol 8 + NAD+  (cytoplasm)
   Genes: 525364.3.peg.1268 or 525364.3.peg.308 or 525364.3.peg.977
   MetaNetX MNXR83428

Genes: 525364.3.peg.632, 525364.3.peg.633, 525364.3.peg.634, 525364.3.peg.635, 525364.3.peg.636, 525364.3.peg.637, 525364.3.peg.638, 525364.3.peg.639, 525364.3.982.peg, 525364.3.983.peg, 525364.3.peg.983, 525364.3.peg.1268, 525364.3.peg.308, 525364.3.peg.977